Organism: Carpinus fangiana
Source: MapMan bin assignment (PLAZA 5.0)

Genes assigned to this bin (1):
- Cfa000847

MapMan bin: Solute transport > carrier-mediated transport > APC superfamily > cation:chloride co-transporter (CCC)
Identifier: 24.2.3.9
Parent bin: Solute transport > carrier-mediated transport > APC superfamily
